A KEGG organism pathway
Organism: Picosynechococcus sp. PCC 7002 (Prokaryotes > Bacteria > Cyanobacteriota > Picosynechococcus)
The steps and any description are KEGG's general ones. This genome's genes are matched to them by orthology.

Reaction sequence 1:
Step 1: L-Aspartate => Iminoaspartate. L-Aspartate + Oxygen <=> Iminoaspartate + Hydrogen peroxide (R00481, EC 1.4.3.16). Catalysed by L-aspartate oxidase: nadB (SYNPCC7002_A0301).
Step 2: Iminoaspartate => Quinolinate. Quinolinate + 2 H2O + Orthophosphate <=> Iminoaspartate + Glycerone phosphate (R04292, EC 2.5.1.72). Catalysed by quinolinate synthase: nadA (SYNPCC7002_A1968).
Step 3: Quinolinate => Nicotinate D-ribonucleotide. Nicotinate D-ribonucleotide + Diphosphate + CO2 <=> Quinolinate + 5-Phospho-alpha-D-ribose 1-diphosphate (R03348, EC 2.4.2.19). Catalysed by nicotinate-nucleotide pyrophosphorylase (carboxylating): nadC (SYNPCC7002_A0366).
Step 4: Nicotinate D-ribonucleotide <=> Deamino-NAD+. ATP + Nicotinate D-ribonucleotide <=> Diphosphate + Deamino-NAD+ (R03005, EC 2.7.7.18). Catalysed by nicotinate-nucleotide adenylyltransferase: nadD (SYNPCC7002_A0878).
Step 5: Deamino-NAD+ => NAD+. ATP + Deamino-NAD+ + L-Glutamine + H2O <=> AMP + Diphosphate + NAD+ + L-Glutamate (R00257, EC 6.3.5.1). Catalysed by NAD+ synthase (glutamine-hydrolysing): nadE (SYNPCC7002_A1784).

Further reactions:
- Succinate semialdehyde => Succinate. Succinate semialdehyde + NAD+ + H2O <=> Succinate + NADH + H+ (R00713, EC 1.2.1.16). Catalysed by succinate-semialdehyde dehydrogenase / glutarate-semialdehyde dehydrogenase: SYNPCC7002_A2771.
- Succinate semialdehyde => Succinate. Succinate semialdehyde + NADP+ + H2O <=> Succinate + NADPH + H+ (R00714, EC 1.2.1.16, 1.2.1.79). Catalysed by succinate-semialdehyde dehydrogenase / glutarate-semialdehyde dehydrogenase: SYNPCC7002_A2771.
- Nicotinate D-ribonucleotide <=> Nicotinate. Nicotinate D-ribonucleotide + Diphosphate + ADP + Orthophosphate <=> Nicotinate + 5-Phospho-alpha-D-ribose 1-diphosphate + ATP + H2O + H+ (R01724, EC 6.3.4.21). Catalysed by nicotinate phosphoribosyltransferase: pncB (SYNPCC7002_A0508).
- Nicotinate D-ribonucleotide => Nicotinate D-ribonucleoside. Nicotinate D-ribonucleotide + H2O <=> Nicotinate D-ribonucleoside + Orthophosphate (R03346, EC 3.1.3.5). Catalysed by 5'/3'-nucleotidase: surE (SYNPCC7002_A0492), surE (SYNPCC7002_A1437).
- Nicotinamide D-ribonucleotide <=> NAD+. ATP + Nicotinamide D-ribonucleotide <=> Diphosphate + NAD+ (R00137, EC 2.7.7.18). Catalysed by nicotinate-nucleotide adenylyltransferase: nadD.
- NAD+ => NADP+. ATP + NAD+ <=> ADP + NADP+ (R00104, EC 2.7.1.23). Catalysed by NAD+ kinase: ppnK (SYNPCC7002_A0217), ppnK (SYNPCC7002_A2625).
- NAD+ <=> NADP+. NADPH + NAD+ + H+ <=> NADP+ + NADH + H+ (R13176, EC 7.1.1.1). Catalysed by proton-translocating NAD(P)+ transhydrogenase subunit alpha: pntC (SYNPCC7002_A0985), pntA (SYNPCC7002_A0986); proton-translocating NAD(P)+ transhydrogenase subunit beta: pntB (SYNPCC7002_A0984).
- Nicotinamide D-ribonucleotide => Nicotinamide-beta-riboside. Nicotinamide D-ribonucleotide + H2O <=> Nicotinamide-beta-riboside + Orthophosphate (R02323, EC 3.1.3.5). Catalysed by 5'/3'-nucleotidase: surE.

Compounds on the reference map, across all species:
NAD+; NADP+; Pyruvate; Succinate; L-Aspartate; Glycerone phosphate; Fumarate; Nicotinamide; Propanoate; Succinate semialdehyde; Nicotinate; 4-Aminobutanoate; Nicotinamide D-ribonucleotide; Nicotine; Deamino-NAD+; 2,3-Dimethylmaleate; 6-Hydroxynicotinate; (S)-6-Hydroxynicotine; 2,5-Dihydroxypyridine; Nicotinate D-ribonucleotide; 6-Hydroxypseudooxynicotine; Maleic acid; Maleamate; Methylitaconate; 1-Methylnicotinamide; 2-Methyleneglutarate; (R)-6-Hydroxynicotine; 2,6-Dihydroxypyridine; Nicotinamide-beta-riboside; 2,3,6-Trihydroxypyridine; (2R,3S)-2,3-Dimethylmalate; Quinolinate; 6-Oxo-1,4,5,6-tetrahydronicotinate; Nicotinurate; Iminoaspartate; Nicotinate D-ribonucleoside; N1-Methyl-2-pyridone-5-carboxamide; N1-Methyl-4-pyridone-5-carboxamide; 1-Methylpyrrolinium; 2,6-Dihydroxynicotinate; 2,6-Dihydroxypseudooxynicotine; 4-Methylaminobutyrate; 2,6-Dihydroxy-N-methylmyosmine; Blue pigment; 2-Formylglutarate; (R)-Nicotine; (S)-2-(Hydroxymethyl)glutarate; N-Formylmaleamic acid; 4-Oxo-1-(3-pyridyl)-1-butanone; 3-Succinoylpyridine; 6-Hydroxy-3-succinoylpyridine; Pseudooxynicotine; 3,3'-Bipyridine-2,2',5,5',6,6'-hexol; 5-(N-Methyl-4,5-dihydro-1H-pyrrol-2-yl)pyridin-2-ol; N-Methylmyosmine

Name of this pathway: Nicotinate and nicotinamide metabolism - Picosynechococcus sp. PCC 7002
KEGG pathway syp00760
Class: Metabolism > Metabolism of cofactors and vitamins

Modules complete in this genome:
- NAD biosynthesis, aspartate => quinolinate => NAD (M00115)

Related pathways:
- Citrate cycle (TCA cycle); Alanine, aspartate and glutamate metabolism; Tryptophan metabolism; Pyruvate metabolism; C5-Branched dibasic acid metabolism
